Clusters of the STRING functional association network
Organism: Strongylocentrotus purpuratus

hAT family C-terminal dimerisation region, and Positive regulation of glycogen metabolic process: A9X5H7_STRPU, A9X5H8_STRPU, H3I811_STRPU, W4XD26_STRPU, W4XJ02_STRPU, W4XR20_STRPU, W4XUQ5_STRPU, W4XXJ2_STRPU, W4XZ10_STRPU, W4XZ51_STRPU, W4Y301_STRPU, W4Y7B2_STRPU, W4YFB8_STRPU, W4YGT7_STRPU, W4YIB3_STRPU, W4YMA0_STRPU, W4YMQ5_STRPU, W4YPD9_STRPU, W4YS26_STRPU, W4YS43_STRPU, W4YW92_STRPU, W4YYX4_STRPU, W4Z640_STRPU, W4Z6Y2_STRPU, W4Z7P5_STRPU, W4Z952_STRPU, W4ZAM8_STRPU
hAT family C-terminal dimerisation region, and Domain of unknown function (DUF4371): A9X5H7_STRPU, H3I811_STRPU, W4XD26_STRPU, W4XR20_STRPU, W4XZ10_STRPU, W4XZ51_STRPU, W4Y301_STRPU, W4Y7B2_STRPU, W4YFB8_STRPU, W4YGT7_STRPU, W4YIB3_STRPU, W4YMA0_STRPU, W4YMQ5_STRPU, W4YS26_STRPU, W4YS43_STRPU, W4YW92_STRPU, W4YYX4_STRPU, W4Z640_STRPU, W4Z952_STRPU, W4ZAM8_STRPU
hAT family C-terminal dimerisation region, and Domain of unknown function (DUF4371): H3I811_STRPU, W4XD26_STRPU, W4XR20_STRPU, W4XZ51_STRPU, W4Y301_STRPU, W4Y7B2_STRPU, W4YFB8_STRPU, W4YGT7_STRPU, W4YIB3_STRPU, W4YMQ5_STRPU, W4YS43_STRPU, W4YW92_STRPU, W4Z640_STRPU, W4ZAM8_STRPU
Domain of unknown function (DUF4371), and hAT family C-terminal dimerisation region: H3I811_STRPU, W4XR20_STRPU, W4XZ51_STRPU, W4YFB8_STRPU, W4YGT7_STRPU
Zinc finger in transposases and transcription factors, and Domain of unknown function (DUF4371): W4Y301_STRPU, W4Y7B2_STRPU, W4YIB3_STRPU, W4YW92_STRPU, W4Z640_STRPU, W4ZAM8_STRPU
Positive regulation of glycogen metabolic process: W4XJ02_STRPU, W4XUQ5_STRPU, W4XXJ2_STRPU, W4YPD9_STRPU, W4Z6Y2_STRPU
Mixed, incl. Nitrate metabolic process, and Helix-turn-helix of DDE superfamily endonuclease: W4X9N8_STRPU, W4XB19_STRPU, W4XL50_STRPU, W4XQV6_STRPU, W4XSA4_STRPU, W4XZB0_STRPU, W4Y281_STRPU, W4Y754_STRPU, W4YDX2_STRPU, W4YG19_STRPU, W4YGI3_STRPU, W4YI50_STRPU, W4YPP6_STRPU, W4YQ35_STRPU, W4YXR9_STRPU, W4Z510_STRPU, W4Z7I6_STRPU, W4ZG92_STRPU, W4ZKV8_STRPU
Mixed, incl. Nitrate metabolic process, and Helix-turn-helix of DDE superfamily endonuclease: W4XL50_STRPU, W4XSA4_STRPU, W4XZB0_STRPU, W4Y754_STRPU, W4YDX2_STRPU, W4YGI3_STRPU, W4YPP6_STRPU, W4YXR9_STRPU, W4Z510_STRPU, W4Z7I6_STRPU, W4ZG92_STRPU, W4ZKV8_STRPU
Nitrate metabolic process, and Helix-turn-helix of DDE superfamily endonuclease: W4XSA4_STRPU, W4XZB0_STRPU, W4YDX2_STRPU, W4YGI3_STRPU, W4YPP6_STRPU, W4Z7I6_STRPU
Nitric oxide binding, and MORN repeat: W4X9U1_STRPU, W4XRA6_STRPU, W4XTB5_STRPU, W4ZEL6_STRPU, W4ZEL7_STRPU
Fanconi Anemia Pathway, and C-terminal domain of RIG-I: W4XAN4_STRPU, W4XCA4_STRPU, W4XD22_STRPU, W4XD62_STRPU, W4XEN3_STRPU, W4XEX6_STRPU, W4XIP4_STRPU, W4XKM6_STRPU, W4XLH3_STRPU, W4XPD9_STRPU, W4XPY9_STRPU, W4XRV0_STRPU, W4XSR8_STRPU, W4XTR1_STRPU, W4XUM1_STRPU, W4XV87_STRPU, W4XZ41_STRPU, W4Y170_STRPU, W4Y1N2_STRPU, W4Y1N3_STRPU, W4Y2Z3_STRPU, W4Y482_STRPU, W4Y497_STRPU, W4Y7E3_STRPU, W4Y7E8_STRPU, W4Y809_STRPU, W4Y871_STRPU, W4Y963_STRPU, W4YC86_STRPU, W4YED7_STRPU, W4YEP9_STRPU, W4YEY0_STRPU, W4YG13_STRPU, W4YH66_STRPU, W4YJ26_STRPU, W4YKM6_STRPU, W4YL24_STRPU, W4YLJ1_STRPU, W4YMC9_STRPU, W4YQ60_STRPU, W4YRG2_STRPU, W4YUB7_STRPU, W4YW14_STRPU, W4YXX9_STRPU, W4YYB0_STRPU, W4YZE9_STRPU, W4YZF0_STRPU, W4Z0H3_STRPU, W4Z811_STRPU, W4ZB70_STRPU, W4ZBX5_STRPU, W4ZCJ8_STRPU, W4ZGR0_STRPU, W4ZI29_STRPU
Fanconi Anemia Pathway, and C-terminal domain of RIG-I: W4XAN4_STRPU, W4XCA4_STRPU, W4XD22_STRPU, W4XD62_STRPU, W4XEN3_STRPU, W4XEX6_STRPU, W4XIP4_STRPU, W4XKM6_STRPU, W4XLH3_STRPU, W4XPD9_STRPU, W4XRV0_STRPU, W4XSR8_STRPU, W4XTR1_STRPU, W4XV87_STRPU, W4XZ41_STRPU, W4Y170_STRPU, W4Y1N2_STRPU, W4Y1N3_STRPU, W4Y2Z3_STRPU, W4Y482_STRPU, W4Y497_STRPU, W4Y7E3_STRPU, W4Y7E8_STRPU, W4Y871_STRPU, W4Y963_STRPU, W4YC86_STRPU, W4YEP9_STRPU, W4YG13_STRPU, W4YH66_STRPU, W4YJ26_STRPU, W4YKM6_STRPU, W4YL24_STRPU, W4YLJ1_STRPU, W4YMC9_STRPU, W4YQ60_STRPU, W4YRG2_STRPU, W4YUB7_STRPU, W4YW14_STRPU, W4YXX9_STRPU, W4YYB0_STRPU, W4YZE9_STRPU, W4YZF0_STRPU, W4Z0H3_STRPU, W4Z811_STRPU, W4ZB70_STRPU, W4ZBX5_STRPU, W4ZCJ8_STRPU, W4ZGR0_STRPU, W4ZI29_STRPU
Fanconi Anemia Pathway, and Hairy Orange: W4XAN4_STRPU, W4XCA4_STRPU, W4XD22_STRPU, W4XD62_STRPU, W4XEN3_STRPU, W4XEX6_STRPU, W4XIP4_STRPU, W4XKM6_STRPU, W4XLH3_STRPU, W4XPD9_STRPU, W4XRV0_STRPU, W4XSR8_STRPU, W4XTR1_STRPU, W4XV87_STRPU, W4XZ41_STRPU, W4Y170_STRPU, W4Y1N2_STRPU, W4Y1N3_STRPU, W4Y2Z3_STRPU, W4Y482_STRPU, W4Y7E8_STRPU, W4Y871_STRPU, W4Y963_STRPU, W4YC86_STRPU, W4YEP9_STRPU, W4YG13_STRPU, W4YH66_STRPU, W4YKM6_STRPU, W4YL24_STRPU, W4YLJ1_STRPU, W4YMC9_STRPU, W4YRG2_STRPU, W4YUB7_STRPU, W4YW14_STRPU, W4YXX9_STRPU, W4YYB0_STRPU, W4YZE9_STRPU, W4YZF0_STRPU, W4Z0H3_STRPU, W4Z811_STRPU, W4ZB70_STRPU, W4ZBX5_STRPU, W4ZGR0_STRPU, W4ZI29_STRPU
Fanconi Anemia Pathway, and Hairy Orange: W4XAN4_STRPU, W4XCA4_STRPU, W4XD22_STRPU, W4XD62_STRPU, W4XEN3_STRPU, W4XEX6_STRPU, W4XIP4_STRPU, W4XKM6_STRPU, W4XLH3_STRPU, W4XPD9_STRPU, W4XRV0_STRPU, W4XSR8_STRPU, W4XTR1_STRPU, W4XV87_STRPU, W4XZ41_STRPU, W4Y170_STRPU, W4Y1N2_STRPU, W4Y1N3_STRPU, W4Y2Z3_STRPU, W4Y482_STRPU, W4Y7E8_STRPU, W4Y871_STRPU, W4Y963_STRPU, W4YC86_STRPU, W4YH66_STRPU, W4YKM6_STRPU, W4YLJ1_STRPU, W4YMC9_STRPU, W4YRG2_STRPU, W4YW14_STRPU, W4YXX9_STRPU, W4YYB0_STRPU, W4YZE9_STRPU, W4YZF0_STRPU, W4Z0H3_STRPU, W4ZB70_STRPU, W4ZBX5_STRPU, W4ZGR0_STRPU, W4ZI29_STRPU
Mixed, incl. Galactose binding lectin domain, and Netrin receptor activity: W4XB05_STRPU, W4XDV9_STRPU, W4XER4_STRPU, W4XF41_STRPU, W4XIM1_STRPU, W4XKK1_STRPU, W4XMP7_STRPU, W4XMP8_STRPU, W4XNQ8_STRPU, W4XQ43_STRPU, W4XS73_STRPU, W4XU47_STRPU, W4XUU6_STRPU, W4XVV7_STRPU, W4XXW0_STRPU, W4XYE3_STRPU, W4XZH8_STRPU, W4Y2T4_STRPU, W4Y4Y4_STRPU, W4Y533_STRPU, W4Y573_STRPU, W4Y6I0_STRPU, W4Y6P9_STRPU, W4Y7T7_STRPU, W4Y8K2_STRPU, W4YBG0_STRPU, W4YDD1_STRPU, W4YEW1_STRPU, W4YGT9_STRPU, W4YI80_STRPU, W4YMT9_STRPU, W4YVY6_STRPU, W4Z0P0_STRPU, W4Z1R0_STRPU, W4Z2I2_STRPU, W4Z3L9_STRPU, W4Z3M0_STRPU, W4Z9P3_STRPU, W4Z9Q3_STRPU, W4ZCA3_STRPU, W4ZD65_STRPU, W4ZEQ7_STRPU, W4ZI72_STRPU, W4ZJC7_STRPU, W4ZKA2_STRPU
Mixed, incl. Galactose binding lectin domain, and Netrin receptor activity: W4XB05_STRPU, W4XDV9_STRPU, W4XER4_STRPU, W4XF41_STRPU, W4XKK1_STRPU, W4XMP8_STRPU, W4XQ43_STRPU, W4XS73_STRPU, W4XU47_STRPU, W4XUU6_STRPU, W4XVV7_STRPU, W4XXW0_STRPU, W4XYE3_STRPU, W4XZH8_STRPU, W4Y2T4_STRPU, W4Y4Y4_STRPU, W4Y573_STRPU, W4Y6I0_STRPU, W4Y6P9_STRPU, W4Y7T7_STRPU, W4Y8K2_STRPU, W4YDD1_STRPU, W4YEW1_STRPU, W4YGT9_STRPU, W4YI80_STRPU, W4YMT9_STRPU, W4YVY6_STRPU, W4Z0P0_STRPU, W4Z1R0_STRPU, W4Z2I2_STRPU, W4Z3L9_STRPU, W4Z3M0_STRPU, W4Z9P3_STRPU, W4Z9Q3_STRPU, W4ZCA3_STRPU, W4ZEQ7_STRPU, W4ZI72_STRPU, W4ZJC7_STRPU, W4ZKA2_STRPU
Mixed, incl. Galactose binding lectin domain, and Netrin receptor activity: W4XB05_STRPU, W4XDV9_STRPU, W4XER4_STRPU, W4XF41_STRPU, W4XKK1_STRPU, W4XMP8_STRPU, W4XQ43_STRPU, W4XS73_STRPU, W4XU47_STRPU, W4XUU6_STRPU, W4XVV7_STRPU, W4XXW0_STRPU, W4XYE3_STRPU, W4XZH8_STRPU, W4Y4Y4_STRPU, W4Y573_STRPU, W4Y6P9_STRPU, W4Y7T7_STRPU, W4YDD1_STRPU, W4YEW1_STRPU, W4YGT9_STRPU, W4YMT9_STRPU, W4YVY6_STRPU, W4Z0P0_STRPU, W4Z1R0_STRPU, W4Z2I2_STRPU, W4Z3M0_STRPU, W4Z9Q3_STRPU, W4ZCA3_STRPU, W4ZEQ7_STRPU, W4ZI72_STRPU, W4ZJC7_STRPU, W4ZKA2_STRPU
Mixed, incl. Netrin receptor activity, and Galactose binding lectin domain: W4XB05_STRPU, W4XDV9_STRPU, W4XER4_STRPU, W4XKK1_STRPU, W4XMP8_STRPU, W4XQ43_STRPU, W4XS73_STRPU, W4XU47_STRPU, W4XXW0_STRPU, W4XYE3_STRPU, W4XZH8_STRPU, W4Y4Y4_STRPU, W4Y573_STRPU, W4Y6P9_STRPU, W4Y7T7_STRPU, W4YDD1_STRPU, W4YEW1_STRPU, W4YGT9_STRPU, W4YMT9_STRPU, W4YVY6_STRPU, W4Z0P0_STRPU, W4Z1R0_STRPU, W4Z2I2_STRPU, W4Z3M0_STRPU, W4ZCA3_STRPU, W4ZEQ7_STRPU, W4ZI72_STRPU
Mixed, incl. Signaling by VEGF, and Galactose binding lectin domain: W4XDV9_STRPU, W4XQ43_STRPU, W4XU47_STRPU, W4XXW0_STRPU, W4XYE3_STRPU, W4XZH8_STRPU, W4Y4Y4_STRPU, W4Y573_STRPU, W4Y6P9_STRPU, W4Y7T7_STRPU, W4YEW1_STRPU, W4YGT9_STRPU, W4YMT9_STRPU, W4YVY6_STRPU, W4Z0P0_STRPU, W4Z1R0_STRPU, W4Z2I2_STRPU, W4Z3M0_STRPU, W4ZCA3_STRPU, W4ZEQ7_STRPU, W4ZI72_STRPU
Mostly uncharacterized, incl. UPA domain, and Positive regulation of collagen fibril organization: W4XDV9_STRPU, W4XQ43_STRPU, W4XU47_STRPU, W4XYE3_STRPU, W4XZH8_STRPU, W4Y4Y4_STRPU, W4Y573_STRPU, W4Y6P9_STRPU, W4Y7T7_STRPU, W4YMT9_STRPU, W4YVY6_STRPU, W4Z1R0_STRPU, W4ZCA3_STRPU, W4ZEQ7_STRPU, W4ZI72_STRPU
Fanconi Anemia Pathway: W4XAN4_STRPU, W4XCA4_STRPU, W4XD22_STRPU, W4XD62_STRPU, W4XEN3_STRPU, W4XEX6_STRPU, W4XKM6_STRPU, W4XLH3_STRPU, W4XPD9_STRPU, W4XRV0_STRPU, W4XSR8_STRPU, W4XTR1_STRPU, W4XV87_STRPU, W4XZ41_STRPU, W4Y170_STRPU, W4Y1N2_STRPU, W4Y1N3_STRPU, W4Y2Z3_STRPU, W4Y7E8_STRPU, W4Y871_STRPU, W4Y963_STRPU, W4YC86_STRPU, W4YKM6_STRPU, W4YLJ1_STRPU, W4YMC9_STRPU, W4YW14_STRPU, W4YXX9_STRPU, W4YYB0_STRPU, W4YZE9_STRPU, W4YZF0_STRPU, W4Z0H3_STRPU, W4ZB70_STRPU, W4ZBX5_STRPU, W4ZGR0_STRPU
Positive regulation of collagen fibril organization, and 7 transmembrane receptor (Secretin family): W4Y573_STRPU, W4Y6P9_STRPU, W4Y7T7_STRPU, W4ZCA3_STRPU, W4ZEQ7_STRPU
Fanconi Anemia Pathway: W4XAN4_STRPU, W4XD22_STRPU, W4XEX6_STRPU, W4XKM6_STRPU, W4XLH3_STRPU, W4XPD9_STRPU, W4XRV0_STRPU, W4XSR8_STRPU, W4XTR1_STRPU, W4XZ41_STRPU, W4Y1N2_STRPU, W4Y1N3_STRPU, W4Y7E8_STRPU, W4Y963_STRPU, W4YC86_STRPU, W4YKM6_STRPU, W4YLJ1_STRPU, W4YMC9_STRPU, W4YW14_STRPU, W4YXX9_STRPU, W4YYB0_STRPU, W4YZE9_STRPU, W4YZF0_STRPU, W4Z0H3_STRPU, W4ZBX5_STRPU, W4ZGR0_STRPU
Mixed, incl. UPA domain, and Class B/2 (Secretin family receptors): W4XDV9_STRPU, W4XQ43_STRPU, W4Y4Y4_STRPU, W4YVY6_STRPU, W4Z1R0_STRPU, W4ZI72_STRPU
Fanconi anaemia nuclear complex, and Fanconi anaemia protein FancD2 nuclease: W4XKM6_STRPU, W4XLH3_STRPU, W4XZ41_STRPU, W4Y1N2_STRPU, W4Y1N3_STRPU, W4Y7E8_STRPU, W4YKM6_STRPU, W4YLJ1_STRPU, W4YMC9_STRPU, W4YW14_STRPU, W4YXX9_STRPU, W4YYB0_STRPU, W4YZE9_STRPU, W4YZF0_STRPU, W4ZBX5_STRPU
Fanconi anaemia nuclear complex, and Fanconi anaemia protein FancD2 nuclease: W4XKM6_STRPU, W4XLH3_STRPU, W4Y1N2_STRPU, W4Y7E8_STRPU, W4YKM6_STRPU, W4YMC9_STRPU, W4YW14_STRPU, W4YYB0_STRPU, W4YZF0_STRPU, W4ZBX5_STRPU
Fanconi anaemia nuclear complex: W4XKM6_STRPU, W4XLH3_STRPU, W4Y7E8_STRPU, W4YKM6_STRPU, W4YW14_STRPU
GTPase complex, and Regulator of G protein signalling domain: W4XAW2_STRPU, W4XGK5_STRPU, W4XN51_STRPU, W4XVU5_STRPU, W4XYK8_STRPU, W4Y0B4_STRPU, W4Y1U0_STRPU, W4YA01_STRPU, W4YB38_STRPU, W4YCD5_STRPU, W4YCN9_STRPU, W4YFI0_STRPU, W4YFL5_STRPU, W4YRA0_STRPU, W4YRS2_STRPU, W4YVE0_STRPU, W4YY72_STRPU, W4Z0K8_STRPU, W4Z3Y6_STRPU, W4Z9G7_STRPU, W4Z9G8_STRPU, W4ZHF6_STRPU, W4ZI12_STRPU, W4ZLB1_STRPU, W4ZLB2_STRPU
GTPase complex, and Phosducin: W4XAW2_STRPU, W4XN51_STRPU, W4XVU5_STRPU, W4XYK8_STRPU, W4Y0B4_STRPU, W4Y1U0_STRPU, W4YA01_STRPU, W4YB38_STRPU, W4YFL5_STRPU, W4YRS2_STRPU, W4YY72_STRPU, W4Z9G7_STRPU, W4ZHF6_STRPU, W4ZI12_STRPU, W4ZLB1_STRPU, W4ZLB2_STRPU
G beta:gamma signalling through CDC42, and G protein alpha subunit: W4XAW2_STRPU, W4XN51_STRPU, W4XYK8_STRPU, W4YB38_STRPU, W4YFL5_STRPU, W4YRS2_STRPU, W4YY72_STRPU, W4Z9G7_STRPU, W4ZHF6_STRPU, W4ZLB1_STRPU, W4ZLB2_STRPU
G beta:gamma signalling through CDC42, and G protein alpha subunit: W4XYK8_STRPU, W4YFL5_STRPU, W4YRS2_STRPU, W4Z9G7_STRPU, W4ZLB1_STRPU
Regulator of G protein signalling domain, and G protein alpha subunit: W4YCD5_STRPU, W4YFI0_STRPU, W4YRA0_STRPU, W4YVE0_STRPU, W4Z0K8_STRPU
Fanconi anaemia protein FancD2 nuclease, and FANCI helical domain 2: W4XZ41_STRPU, W4Y1N3_STRPU, W4YLJ1_STRPU, W4YXX9_STRPU, W4YZE9_STRPU
Fanconi anemia pathway: W4XAN4_STRPU, W4XD22_STRPU, W4XEX6_STRPU, W4XPD9_STRPU, W4XRV0_STRPU, W4XSR8_STRPU, W4XTR1_STRPU, W4YC86_STRPU, W4Z0H3_STRPU, W4ZGR0_STRPU
Leucine-rich repeats, typical (most populated) subfamily, and Positive regulation of Ras protein signal transduction: W4X9Z2_STRPU, W4XAD1_STRPU, W4XE31_STRPU, W4XEI8_STRPU, W4XGB1_STRPU, W4XI50_STRPU, W4XIT4_STRPU, W4XK53_STRPU, W4XLT0_STRPU, W4XQ61_STRPU, W4XR33_STRPU, W4XRJ6_STRPU, W4XRX0_STRPU, W4XS40_STRPU, W4XTJ7_STRPU, W4XU48_STRPU, W4XU49_STRPU, W4XV49_STRPU, W4XX86_STRPU, W4XXB4_STRPU, W4XXI7_STRPU, W4XXV3_STRPU, W4Y100_STRPU, W4Y8E8_STRPU, W4Y9Q1_STRPU, W4YCX0_STRPU, W4YDJ4_STRPU, W4YE92_STRPU, W4YEL0_STRPU, W4YGP1_STRPU, W4YID2_STRPU, W4YKR9_STRPU, W4YNC3_STRPU, W4YPB3_STRPU, W4YQY0_STRPU, W4YQY1_STRPU, W4YQY2_STRPU, W4YR05_STRPU, W4YR06_STRPU, W4YRN0_STRPU, W4YSQ1_STRPU, W4YTU5_STRPU, W4YVB1_STRPU, W4YVM0_STRPU, W4YYS0_STRPU, W4YZ99_STRPU, W4YZB4_STRPU, W4YZL9_STRPU, W4YZW2_STRPU, W4Z0W4_STRPU, W4Z4H8_STRPU, W4Z9A6_STRPU, W4ZBF0_STRPU, W4ZCL9_STRPU, W4ZLB3_STRPU, W4ZLC2_STRPU, W4ZLD4_STRPU
Leucine-rich repeats, typical (most populated) subfamily, and Positive regulation of Ras protein signal transduction: W4X9Z2_STRPU, W4XAD1_STRPU, W4XE31_STRPU, W4XEI8_STRPU, W4XGB1_STRPU, W4XIT4_STRPU, W4XK53_STRPU, W4XLT0_STRPU, W4XQ61_STRPU, W4XR33_STRPU, W4XRJ6_STRPU, W4XRX0_STRPU, W4XS40_STRPU, W4XTJ7_STRPU, W4XU48_STRPU, W4XU49_STRPU, W4XV49_STRPU, W4XX86_STRPU, W4XXB4_STRPU, W4XXV3_STRPU, W4Y100_STRPU, W4Y8E8_STRPU, W4Y9Q1_STRPU, W4YCX0_STRPU, W4YE92_STRPU, W4YGP1_STRPU, W4YID2_STRPU, W4YKR9_STRPU, W4YNC3_STRPU, W4YPB3_STRPU, W4YQY0_STRPU, W4YQY1_STRPU, W4YQY2_STRPU, W4YR05_STRPU, W4YSQ1_STRPU, W4YTU5_STRPU, W4YVB1_STRPU, W4YVM0_STRPU, W4YYS0_STRPU, W4YZ99_STRPU, W4YZB4_STRPU, W4YZL9_STRPU, W4YZW2_STRPU, W4Z0W4_STRPU, W4Z4H8_STRPU, W4Z9A6_STRPU, W4ZBF0_STRPU, W4ZLB3_STRPU, W4ZLC2_STRPU, W4ZLD4_STRPU
Leucine-rich repeats, typical (most populated) subfamily, and Positive regulation of Ras protein signal transduction: W4X9Z2_STRPU, W4XE31_STRPU, W4XGB1_STRPU, W4XIT4_STRPU, W4XK53_STRPU, W4XLT0_STRPU, W4XQ61_STRPU, W4XR33_STRPU, W4XRJ6_STRPU, W4XS40_STRPU, W4XTJ7_STRPU, W4XU48_STRPU, W4XU49_STRPU, W4XV49_STRPU, W4XX86_STRPU, W4XXB4_STRPU, W4XXV3_STRPU, W4Y100_STRPU, W4Y8E8_STRPU, W4Y9Q1_STRPU, W4YCX0_STRPU, W4YE92_STRPU, W4YGP1_STRPU, W4YKR9_STRPU, W4YNC3_STRPU, W4YPB3_STRPU, W4YQY0_STRPU, W4YQY1_STRPU, W4YQY2_STRPU, W4YR05_STRPU, W4YSQ1_STRPU, W4YTU5_STRPU, W4YVB1_STRPU, W4YVM0_STRPU, W4YYS0_STRPU, W4YZ99_STRPU, W4YZL9_STRPU, W4YZW2_STRPU, W4Z0W4_STRPU, W4ZBF0_STRPU, W4ZLB3_STRPU, W4ZLC2_STRPU, W4ZLD4_STRPU
Leucine-rich repeats, typical (most populated) subfamily, and Positive regulation of Ras protein signal transduction: W4X9Z2_STRPU, W4XE31_STRPU, W4XGB1_STRPU, W4XIT4_STRPU, W4XK53_STRPU, W4XLT0_STRPU, W4XQ61_STRPU, W4XR33_STRPU, W4XRJ6_STRPU, W4XS40_STRPU, W4XTJ7_STRPU, W4XU48_STRPU, W4XU49_STRPU, W4XV49_STRPU, W4XX86_STRPU, W4XXB4_STRPU, W4XXV3_STRPU, W4Y100_STRPU, W4Y8E8_STRPU, W4YCX0_STRPU, W4YE92_STRPU, W4YKR9_STRPU, W4YPB3_STRPU, W4YQY0_STRPU, W4YQY1_STRPU, W4YQY2_STRPU, W4YR05_STRPU, W4YSQ1_STRPU, W4YVB1_STRPU, W4YVM0_STRPU, W4YYS0_STRPU, W4YZ99_STRPU, W4YZL9_STRPU, W4YZW2_STRPU, W4Z0W4_STRPU, W4ZBF0_STRPU, W4ZLB3_STRPU, W4ZLD4_STRPU
Leucine-rich repeats, typical (most populated) subfamily, and Positive regulation of Ras protein signal transduction: W4X9Z2_STRPU, W4XE31_STRPU, W4XGB1_STRPU, W4XIT4_STRPU, W4XK53_STRPU, W4XLT0_STRPU, W4XQ61_STRPU, W4XR33_STRPU, W4XRJ6_STRPU, W4XTJ7_STRPU, W4XU48_STRPU, W4XV49_STRPU, W4XXB4_STRPU, W4XXV3_STRPU, W4Y100_STRPU, W4Y8E8_STRPU, W4YCX0_STRPU, W4YE92_STRPU, W4YPB3_STRPU, W4YQY0_STRPU, W4YQY1_STRPU, W4YR05_STRPU, W4YSQ1_STRPU, W4YVB1_STRPU, W4YVM0_STRPU, W4YYS0_STRPU, W4YZ99_STRPU, W4YZL9_STRPU, W4YZW2_STRPU, W4Z0W4_STRPU, W4ZBF0_STRPU, W4ZLB3_STRPU
Leucine-rich repeats, typical (most populated) subfamily, and Positive regulation of Ras protein signal transduction: W4X9Z2_STRPU, W4XE31_STRPU, W4XK53_STRPU, W4XRJ6_STRPU, W4XTJ7_STRPU, W4XU48_STRPU, W4XV49_STRPU, W4XXB4_STRPU, W4XXV3_STRPU, W4Y100_STRPU, W4Y8E8_STRPU, W4YCX0_STRPU, W4YE92_STRPU, W4YPB3_STRPU, W4YQY1_STRPU, W4YR05_STRPU, W4YSQ1_STRPU, W4YVM0_STRPU, W4YZ99_STRPU, W4YZW2_STRPU
